Organism: Porphyromonas gingivicanis. Proteins placed by automatic annotation (unreviewed entries).

Sub-pathway: menaquinol from 1,4-dihydroxy-2-naphthoate
Step 1 of 2: 1,4-dihydroxy-2-naphthoate polyprenyltransferase (EC 2.5.1.74). Genes: menA (HQ36_05065, A0A0A2G763)
  an all-trans-polyprenyl diphosphate + 1,4-dihydroxy-2-naphthoate + H(+) = a 2-demethylmenaquinol + CO2 + diphosphate [RHEA:26478]
Step 2 of 2: demethylmenaquinone methyltransferase (EC 2.1.1.163). Genes: menG (HQ36_05735, A0A0A2G5R1)
  a 2-demethylmenaquinol + S-adenosyl-L-methionine = a menaquinol + S-adenosyl-L-homocysteine + H(+) [RHEA:42640]

Not placed at a step:
Member: 2-succinyl-5-enolpyruvyl-6-hydroxy-3-cyclohexene-1-carboxylic-acid synthase (EC 2.2.1.9). Genes: menD (HQ36_04160, A0A0A2GCC6)
  isochorismate + 2-oxoglutarate + H(+) = 5-enolpyruvoyl-6-hydroxy-2-succinyl-cyclohex-3-ene-1-carboxylate + CO2 [RHEA:25593]
Member: 1,4-dihydroxy-2-naphthoyl-CoA synthase (EC 4.1.3.36). Genes: menB (HQ36_04155, A0A0A2G499)
  2-succinylbenzoyl-CoA + H(+) = 1,4-dihydroxy-2-naphthoyl-CoA + H2O [RHEA:26562]

Pathway: menaquinone biosynthesis (quinol/quinone metabolism) in Porphyromonas gingivicanis.
